GMP biosynthesis in Sphingobium cupriresistens LL01

Class: Purine metabolism. Proteins placed by automatic annotation (unreviewed entries).

Sub-pathway: GMP from XMP (L-Gln route)
Step 1 of 1: GMP synthase (glutamine-hydrolyzing) (EC 6.3.5.2). Genes: guaA (V473_16630, A0A0J7XPF0)
  XMP + L-glutamine + ATP + H2O = GMP + L-glutamate + AMP + diphosphate + 2 H(+) [RHEA:11680]
